Glutathione biosynthesis in Melanomma pulvis-pyrius CBS 109.77

Class: Sulfur metabolism. Proteins placed by automatic annotation (unreviewed entries).

Sub-pathway: glutathione from L-cysteine and L-glutamate
Step 1 of 2: glutamate--cysteine ligase (EC 6.3.2.2). Genes: K505DRAFT_380352 (A0A6A6WQW9)
  L-cysteine + L-glutamate + ATP = gamma-L-glutamyl-L-cysteine + ADP + phosphate + H(+) [RHEA:13285]
Step 2 of 2: glutathione synthase (EC 6.3.2.3). Genes: K505DRAFT_238058 (A0A6A6XIG8)
  gamma-L-glutamyl-L-cysteine + glycine + ATP = glutathione + ADP + phosphate + H(+) [RHEA:13557]

Not placed at a step:
Other members. Genes: K505DRAFT_353337 (A0A6A6WVF8)
